Gluconeogenesis in Kitasatospora atroaurantiaca

Class: Carbohydrate biosynthesis. Proteins placed by automatic annotation (unreviewed entries).

Member: phosphoenolpyruvate carboxykinase (GTP) (EC 4.1.1.32). Genes: pckG (FB465_4363, A0A561EUF8)
  oxaloacetate + GTP = phosphoenolpyruvate + GDP + CO2 [RHEA:10388]
Member: fructose-bisphosphatase (EC 3.1.3.11). Genes: FB465_4384 (A0A561EUI7)
  beta-D-fructose 1,6-bisphosphate + H2O = beta-D-fructose 6-phosphate + phosphate [RHEA:11064]
Member: glucose-6-phosphate isomerase (EC 5.3.1.9). Genes: pgi (FB465_2437, A0A561EP69)
  alpha-D-glucose 6-phosphate = beta-D-fructose 6-phosphate [RHEA:11816]
Member: triose-phosphate isomerase (EC 5.3.1.1). Genes: tpiA (FB465_5192, A0A561EWR5)
  D-glyceraldehyde 3-phosphate = dihydroxyacetone phosphate [RHEA:18585]
